MapMan bin: Lipid metabolism > lipid trafficking > endoplasmic reticulum-plastid lipid transfer > TGD lipid importer complex
Species: Brassica rapa
Database: MapMan bin assignment (PLAZA 5.0)
Identifier: 5.8.2.2
Parent bin: Lipid metabolism > lipid trafficking > endoplasmic reticulum-plastid lipid transfer
Child terms with annotated genes: Lipid metabolism > lipid trafficking > endoplasmic reticulum-plastid lipid transfer > TGD lipid importer complex > permease component TGD1 (1); Lipid metabolism > lipid trafficking > endoplasmic reticulum-plastid lipid transfer > TGD lipid importer complex > substrate binding component TGD2 (2); Lipid metabolism > lipid trafficking > endoplasmic reticulum-plastid lipid transfer > TGD lipid importer complex > ATPase component TGD3 (1)

Lipid metabolism > lipid trafficking > endoplasmic reticulum-plastid lipid transfer > TGD lipid importer complex > permease component TGD1 (1):
BraA06t24698Z

Lipid metabolism > lipid trafficking > endoplasmic reticulum-plastid lipid transfer > TGD lipid importer complex > substrate binding component TGD2 (2):
BraA01t03533Z BraA05t21737Z

Lipid metabolism > lipid trafficking > endoplasmic reticulum-plastid lipid transfer > TGD lipid importer complex > ATPase component TGD3 (1):
BraA02t06375Z
